A KEGG organism pathway
Organism: Dipodomys spectabilis (banner-tailed kangaroo rat) (Eukaryotes > Animals > Mammals > Rodents)
The steps and any description are KEGG's general ones. This genome's genes are matched to them by orthology.

Interactions and regulation (reference wiring, genes placed by orthology)
Ep300/Crebbp binds Hif1a/Epas1.
Hif1a/Epas1 induces expression of Slc2a1, Vegfa, Tgfb1/Tgfb2/Tgfb3, Pdgfb and Tgfa.
Egln2/Egln3/Egln1 activates Hif1a/Epas1.
Arnt/Arnt2 binds Hif1a/Epas1.
Hgf activates Met.
Met activates Gab1 by phosphorylation.
Met activates Grb2.
Grb2 activates Sos1/Sos2.
Gab1 activates Pik3cb group (Pik3cb, Pik3ca, Pik3cd, Pik3r2, Pik3r1, 122123339 [PIK3CA_B_D], 122108047 [PIK3R1_2_3]), Crkl/Crk, Ptpn11 and Grb2.
Ptpn11 acts indirectly on Mapk1/Mapk3.
Mapk1/Mapk3 activates Ets1 and Jun by phosphorylation.
Crkl/Crk activates Rapgef1.
Rapgef1 activates Rap1a/Rap1b.
Pik3cb group acts indirectly on Akt2/Akt1/Akt3.
Akt2/Akt1/Akt3 inhibits Bad.
Braf/Raf1/Araf activates Map2k1/Map2k2 by phosphorylation.
Map2k1/Map2k2 activates Mapk1/Mapk3 by phosphorylation.
Rac1 activates Pak1 group (Pak1, Pak2, Pak3, Pak4, Pak5, 122114535 [PAK6]).
Cdc42/122119115 [CDC42] activates Pak1 group.
Fumarate inhibits Egln2/Egln3/Egln1.

Genes
Pik3cb (122095294): phosphatidylinositol 4,5-bisphosphate 3-kinase catalytic subunit beta isoform [K00922; EC 2.7.1.153]
Pik3ca (122107232): phosphatidylinositol 4,5-bisphosphate 3-kinase catalytic subunit alpha isoform [K00922; EC 2.7.1.153]
Pik3cd (122121501): phosphatidylinositol 4,5-bisphosphate 3-kinase catalytic subunit delta isoform isoform X1 [K00922; EC 2.7.1.153]
122123339: phosphatidylinositol 4,5-bisphosphate 3-kinase catalytic subunit delta isoform-like [K00922; EC 2.7.1.153]
Fh (122103797): fumarate hydratase, mitochondrial [K01679; EC 4.2.1.2]
Bad (122105036): bcl2-associated agonist of cell death isoform X1 [K02158]
Pik3r2 (122100872): LOW QUALITY PROTEIN: phosphatidylinositol 3-kinase regulatory subunit beta [K02649]
122108047: phosphoinositide-3-kinase regulatory subunit alpha/beta/delta [K02649]
Pik3r1 (122117343): phosphatidylinositol 3-kinase regulatory subunit alpha isoform X1 [K02649]
Ets1 (122104225): protein C-ets-1 isoform X1 [K02678]
Hras (122095011): GTPase HRas isoform X1 [K02833]
Sos1 (122104519): son of sevenless homolog 1 isoform X1 [K03099]
Sos2 (122106484): son of sevenless homolog 2 [K03099]
Rbx1 (122123619): E3 ubiquitin-protein ligase RBX1 [K03868; EC 2.3.2.32]
Cul2 (122113139): cullin-2 [K03870]
Vhl (122108173): von Hippel-Lindau disease tumor suppressor [K03871]
Eloc (122108699): elongin-C [K03872]
122099637: elongin-B-like [K03873]
122099638: elongin-B-like [K03873]
Elob (122123804): elongin-B [K03873]
Rap1a (122104391): ras-related protein Rap-1A isoform X1 [K04353]
Grb2 (122128376): growth factor receptor-bound protein 2 isoform X1 [K04364]
Braf (122105936): serine/threonine-protein kinase B-raf isoform X1 [K04365; EC 2.7.11.1]
Raf1 (122107826): RAF proto-oncogene serine/threonine-protein kinase isoform X1 [K04366; EC 2.7.11.1]
Map2k1 (122114391): dual specificity mitogen-activated protein kinase kinase 1 isoform X1 [K04368; EC 2.7.12.2]
Map2k2 (122099331): dual specificity mitogen-activated protein kinase kinase 2 [K04369; EC 2.7.12.2]
Mapk1 (122095844): mitogen-activated protein kinase 1 [K04371; EC 2.7.11.24]
Mapk3 (122096287): mitogen-activated protein kinase 3 [K04371; EC 2.7.11.24]
Rac1 (122113510): ras-related C3 botulinum toxin substrate 1 isoform X1 [K04392]
Cdc42 (122115178): cell division control protein 42 homolog [K04393]
122119115: cell division control protein 42 homolog [K04393]
Pak1 (122115583): serine/threonine-protein kinase PAK 1 [K04409; EC 2.7.11.1]
Pak2 (122097055): serine/threonine-protein kinase PAK 2 [K04410; EC 2.7.11.1]
Crkl (122095902): crk-like protein [K04438]
Crk (122102190): adapter molecule crk isoform X1 [K04438]
Jun (122108943): transcription factor AP-1 [K04448]
Akt2 (122097416): RAC-beta serine/threonine-protein kinase [K04456; EC 2.7.11.1]
Akt1 (122101263): RAC-alpha serine/threonine-protein kinase [K04456; EC 2.7.11.1]
Akt3 (122126696): RAC-gamma serine/threonine-protein kinase isoform X1 [K04456; EC 2.7.11.1]
Ep300 (122123534): histone acetyltransferase p300 [K04498; EC 2.3.1.48]
Crebbp (122123684): CREB-binding protein isoform X1 [K04498; EC 2.3.1.48]
Met (122121823): hepatocyte growth factor receptor [K05099; EC 2.7.10.1]
Vegfa (122101493): vascular endothelial growth factor A [K05448]
Hgf (122111940): hepatocyte growth factor isoform X1 [K05460]
Pak3 (122116371): serine/threonine-protein kinase PAK 3 isoform X1 [K05733; EC 2.7.11.1]
Pak4 (122097586): serine/threonine-protein kinase PAK 4 isoform X1 [K05734; EC 2.7.11.1]
122114535: serine/threonine-protein kinase PAK 6 [K05735; EC 2.7.11.1]
Pak5 (122120469): serine/threonine-protein kinase PAK 5 [K05736; EC 2.7.11.1]
Rapgef1 (122108897): rap guanine nucleotide exchange factor 1 isoform X1 [K06277]
Cdkn1a (122111380): cyclin-dependent kinase inhibitor 1 [K06625]
Ptpn11 (122098592): tyrosine-protein phosphatase non-receptor type 11 isoform X1 [K07293; EC 3.1.3.48]
Slc2a1 (122106804): solute carrier family 2, facilitated glucose transporter member 1 [K07299]
Kras (122098841): GTPase KRas isoform X1 [K07827]
Nras (122118367): GTPase NRas [K07828]
Rap1b (122124042): ras-related protein Rap-1b [K07836]
Hif1a (122110019): hypoxia-inducible factor 1-alpha isoform X1 [K08268]
Tgfa (122125176): protransforming growth factor alpha [K08774]
Araf (122098764): serine/threonine-protein kinase A-Raf [K08845; EC 2.7.11.1]
Epas1 (122104601): endothelial PAS domain-containing protein 1 isoform X1 [K09095]
Arnt (122109758): aryl hydrocarbon receptor nuclear translocator isoform X1 [K09097]
Tfe3 (122098791): transcription factor E3 isoform X1 [K09105]
Egln2 (122097367): prolyl hydroxylase EGLN2 [K09592; EC 1.14.11.29]
Egln3 (122106547): prolyl hydroxylase EGLN3 [K09592; EC 1.14.11.29]
Egln1 (122113219): egl nine homolog 1 [K09592; EC 1.14.11.29]
Gab1 (122127211): GRB2-associated-binding protein 1 isoform X1 [K09593]
Flcn (122103365): folliculin [K09594]
Prcc (122109631): proline-rich protein PRCC [K13105]
Tgfb1 (122097410): transforming growth factor beta-1 proprotein [K13375]
Tgfb2 (122109464): transforming growth factor beta-2 proprotein isoform X1 [K13376]
Tgfb3 (122118877): transforming growth factor beta-3 proprotein isoform X1 [K13377]
Arnt2 (122102026): aryl hydrocarbon receptor nuclear translocator 2 [K15589]
Pdgfb (122123581): platelet-derived growth factor subunit B [K17386]

The pathway described above: Renal cell carcinoma - Dipodomys spectabilis (banner-tailed kangaroo rat)
KEGG pathway dsp05211
Class: Human Diseases > Cancer: specific types
